L-phenylalanine biosynthesis II

Organism: Zea mays CML228
Source: MaizeGDB_E2P2_CML228 E2P2 pathway table (computationally predicted pathway/genome database)

Steps:
1. chorismate => prephenate (EC 5.4.99.5; CHORISMATEMUT-RXN)
   enzyme: chorismate mutase, encoded by Zm00022ab153670, Zm00022ab181660, Zm00022ab237240, Zm00022ab375990
2. prephenate + L-glutamate <=> L-arogenate + 2-oxoglutarate (EC 2.6.1.79; PREPHENATE-TRANSAMINE-RXN)
   no enzyme is linked to this step in the database
3. H+ + L-arogenate => CO2 + H2O + L-phenylalanine (EC 4.2.1.91; CARBOXYCYCLOHEXADIENYL-DEHYDRATASE-RXN)
   enzyme: arogenate dehydratase, encoded by Zm00022ab084640, Zm00022ab097020, Zm00022ab328540, Zm00022ab328820, Zm00022ab410140, Zm00022ab428370

Genes (10): Zm00022ab153670, Zm00022ab181660, Zm00022ab237240, Zm00022ab375990, Zm00022ab084640, Zm00022ab097020, Zm00022ab328540, Zm00022ab328820, Zm00022ab410140, Zm00022ab428370

Identifier: PWY-3462
Pathway class: L-phenylalanine Biosynthesis
Evidence in the reference record: computational

Summary (from the reference record of this pathway):
The three aromatic amino acids, tryptophan, tyrosine, and phenylalanine, derived from the common precursor chorismate, are not only constituents of proteins but also precursors of many secondary metabolites found in plants. There are two possible routes to synthesize phenylalanine from the intermediate prephenate: via arogenate by the activity of prephenate aminotransferase or via phenylpyruvate by the activity of prephenate dehydratase. The phenylpyruvate route has been confirmed in many microorganisms including E.coli and yeast. However, compiling evidence suggests that many plants employ the arogenate route. There is so far no evidence for the phenylpyruvate route in plants. Prephenate dehydratase has never been detected in any plants. Yet, the two alternative routes have been reported co-exist in many microorganisms. Arogenate is the branch-point and the immediate precursor for the synthesis of both tyrosine and phenylalanine. Arogenate dehydratase is the key enzyme channeling arogenate towards phenylalanine synthesis. Its activity is strongly feedback inhibited by phenylalanine.
